Carbohydrate-active enzymes of one genome, by CAZy family (locus or protein name [GenBank protein]).
Glycoside Hydrolases (GH) in 8 proteins; GlycosylTransferases (GT) in 25 proteins; Carbohydrate Esterases (CE) in 1 proteins; Carbohydrate-Binding Modules (CBM) in 2 proteins

GH23
  RBH88_10365 [WMI71244.1]
  RBH88_02100 [WMI71911.1]
  RBH88_08750 [WMI70944.1]
  RBH88_08820 [WMI70957.1]
GH57
  RBH88_09690 [WMI71112.1]
GH77
  RBH88_09700 (MalQ) [WMI71114.1]
GH126
  RBH88_04545 [WMI72377.1]
GT2
  RBH88_00125 (MdoH) [WMI71521.1]
  RBH88_09065 [WMI71005.1]
  RBH88_11570 (MdoH) [WMI71478.1]
  RBH88_04530 [WMI72374.1]
GT4
  RBH88_00730 [WMI71642.1]
  RBH88_02395 [WMI71967.1]
  RBH88_00740 [WMI71644.1]
  RBH88_09580 [WMI71091.1]
  RBH88_02400 [WMI71968.1]
  RBH88_00705 [WMI71637.1]
GT5
  RBH88_09710 [WMI71116.1]
GT9
  RBH88_02405 [WMI71969.1]
  RBH88_02410 [WMI71970.1]
GT19
  RBH88_02345 (LpxB) [WMI71957.1]
GT20
  RBH88_09570 [WMI71089.1]
GT26
  RBH88_05165 [WMI72493.1]
GT28
  RBH88_10630 [WMI71297.1]
  RBH88_05985 [WMI70427.1]
GT30
  RBH88_02375 [WMI71963.1]
GT35
  RBH88_09705 (GlgP) (fragment) [WMI71115.1]
GT51
  RBH88_09995 (PbpC) [WMI71173.1]
  RBH88_06345 [WMI70485.1]
GT119
  RBH88_07250 (RodA) [WMI70656.1]
  RBH88_05990 [WMI70428.1]
GTnc
  RBH88_00680 [WMI71632.1]
CE11
  RBH88_02315 (LpxC) [WMI71951.1]
CBM48+GH13
  RBH88_09695 (GlgB) [WMI71113.1]
CBM50+CBM50+CBM50
  RBH88_02460 [WMI71979.1]

Name of this entry: Aminobacterium sp. MB27-C1.